MapMan bin: Amino acid metabolism > glutamate group amino acid biosynthesis > glutamate-derived amino acids
Species: Lotus japonicus
Database: MapMan bin assignment (MapMan store resource 543)
Identifier: 4.1.1
Parent bin: Amino acid metabolism > glutamate group amino acid biosynthesis
Child terms with annotated genes: Amino acid metabolism > glutamate group amino acid biosynthesis > glutamate-derived amino acids > ornithine (8); Amino acid metabolism > glutamate group amino acid biosynthesis > glutamate-derived amino acids > arginine (12); Amino acid metabolism > glutamate group amino acid biosynthesis > glutamate-derived amino acids > gamma-aminobutyrate (GABA) (9); Amino acid metabolism > glutamate group amino acid biosynthesis > glutamate-derived amino acids > proline (11)

Amino acid metabolism > glutamate group amino acid biosynthesis > glutamate-derived amino acids > ornithine (8):
- lotjagi1g1v0391300
- lotjagi1g1v0596900
- lotjagi2g1v0008800
- lotjagi2g1v0410400
- lotjagi2g1v0414400
- lotjagi3g1v0070000
- lotjagi4g1v0094000
- lotjagi5g1v0068900

Amino acid metabolism > glutamate group amino acid biosynthesis > glutamate-derived amino acids > arginine (12):
lotjagi2g1v0122200, lotjagi4g1v0058500, lotjagi4g1v0223000, lotjagi1g1v0420900, lotjagi1g1v0607700, lotjagi3g1v0161000, lotjagi1g1v0346000, lotjagi5g1v0014100, lotjagi1g1v0527800, lotjagi1g1v0236700, lotjagi1g1v0315900, lotjagi1g1v0237200

Amino acid metabolism > glutamate group amino acid biosynthesis > glutamate-derived amino acids > gamma-aminobutyrate (GABA) (9):
lotjagi4g1v0433400, lotjagi3g1v0481200, lotjagi6g1v0052700, lotjagi1g1v0099000, lotjagi4g1v0122800, lotjagi4g1v0017100, lotjagi2g1v0185300, lotjagi4g1v0016800, lotjagi2g1v0157000

Amino acid metabolism > glutamate group amino acid biosynthesis > glutamate-derived amino acids > proline (11):
- lotjagi4g1v0226800
- lotjagi1g1v0665400
- lotjagi1g1v0086500
- lotjagi1g1v0082600
- lotjagi6g1v0069200
- lotjagi1g1v0085500_lc
- lotjagi4g1v0340700
- lotjagi4g1v0360800
- lotjagi3g1v0230400
- lotjagi6g1v0066400
- lotjagi1g1v0578400
